Organism: Parafrankia soli. Proteins placed by automatic annotation (unreviewed entries).

Sub-pathway: L-cysteine from L-homocysteine and L-serine
Step 1 of 2: cystathionine beta-synthase (EC 4.2.1.22). Genes: BBK14_18625 (A0A1S1Q327)
  L-homocysteine + L-serine = L,L-cystathionine + H2O [RHEA:10112]

Pathway: L-cysteine biosynthesis (amino-acid biosynthesis) in Parafrankia soli.
